MapMan bin: Protein biosynthesis > ribosome biogenesis > large ribosomal subunit (LSU) > LSU proteome > component RPL19
Species: Utricularia gibba
Database: MapMan bin assignment (PLAZA 5.0)
Identifier: 17.1.2.1.20
Parent bin: Protein biosynthesis > ribosome biogenesis > large ribosomal subunit (LSU) > LSU proteome

Genes assigned to this bin (3):
- unitig_749.g13751
- unitig_749.g13750
- unitig_26.g10178
